Non-phosphorylated Entner-Doudoroff pathway in Methanothermobacter thermautotrophicus Delta H

Genome GCF_000008645.1 (Euryarchaeota); 1 of 11 orthologous groups present.

- Gld, Glucose 1-dehydrogenase (COG2303; EC 1.1.5.9): MTH_RS04020 (WP_010876486.1, 391 aa)
  a quinone + D-glucose = D-glucono-1,5-lactone + a quinol
Not found in this genome: Gdh (COG1063), Gnl (COG3386), GntK (COG3265), GntF (COG1070), Gad (COG4948), CutA (COG1529), CutB (COG1319), CutC (COG2080), GckA (COG2379), GarK (COG1929)
